One subsystem of EMBL GEMs Eubacterium ruminantium ATCC 17233, a genome-scale metabolic model of Eubacterium ruminantium ATCC 17233: 19 reactions and 12 genes.
The model file names no subsystems; reactions are grouped by the subsystem or pathway that their identifiers have in BiGG, VMH, KEGG or MetaCyc, so a group may be only a fragment of its pathway.

1. Homoserine O trans acetylase, EC 2.3.1.31
   Acetyl-CoA + L-Homoserine ⇌ CoA + O Acetyl L homoserine  (cytosol)
   Genes: WP_078787024.1 or WP_078787528.1

2. O acetylhomoserine  thiol  lyase, EC 2.5.1.49
   Hydrogen sulfide + O Acetyl L homoserine → Acetate + H+ + L-Homocysteine  (cytosol)
   Genes: WP_078785858.1 or WP_078786055.1 or WP_078787528.1

3. Adenosylhomocysteinase, EC 3.3.1.1
   S-Adenosyl-L-homocysteine + H2O ⇌ Adenosine + L-Homocysteine  (cytosol)

4. Methionine synthase, EC 2.1.1.13
   5-Methyltetrahydrofolate + L-Homocysteine → H+ + L-Methionine + 5,6,7,8-Tetrahydrofolate  (cytosol)
   Genes: WP_078785891.1 or WP_078787762.1

5. Methionine adenosyltransferase, EC 2.5.1.6
   ATP + H2O + L-Methionine → S-Adenosyl-L-methionine + Phosphate + Diphosphate  (cytosol)
   Genes: WP_078786339.1

6. Cytosine 5 methyltransferase, EC 2.1.1.37
   S-Adenosyl-L-methionine + Cytosine ⇌ S-Adenosyl-L-homocysteine + H+ + 5-Methylcytosine  (cytosol)
   Genes: WP_078787623.1

7. S-adenosylhomocysteine nucleosidase, EC 3.2.2.9
   S-Adenosyl-L-homocysteine + H2O → Adenine + S-Ribosyl-L-homocysteine  (cytosol)
   Genes: WP_078785730.1

8. S-ribosylhomocysteine cleavage enzyme, EC 4.4.1.21
   S-Ribosyl-L-homocysteine → 4,5-dihydroxy-2,3-pentanedione + L-Homocysteine  (cytosol)
   Genes: WP_078785965.1

9. 4,5-dihydroxy-2,3-pentanedione cyclization (spontaneous)
   4,5-dihydroxy-2,3-pentanedione → (2R,4S)-2-methyl-2,4-dihydroxydihydrofuran-3-one  (cytosol)
   Genes: none (spontaneous)

10. (2R,4S)-2-methyl-2,3,3,4-tetrahydroxytetrahydrofuran synthesis (spontaneous)
   H2O + (2R,4S)-2-methyl-2,4-dihydroxydihydrofuran-3-one → (2R,4S)-2-methyl-2,3,3,4-tetrahydroxytetrahydrofuran  (cytosol)
   Genes: none (spontaneous)

11. METS, EC 2.1.1.13
   5-Methyltetrahydrofolate + L-Homocysteine → L-Methionine + 5,6,7,8-Tetrahydrofolate  (cytosol)
   Genes: WP_078785891.1

12. Metb1, EC 2.5.1.48
   L-Cysteine + O Acetyl L homoserine → Acetate + L-Cystathionine + H+  (cytosol)
   Genes: WP_078786055.1

13. Cystathionine g lyase, EC 4.4.1.1
   L-Cystathionine + H2O → 2-Oxobutanoate + L-Cysteine + Ammonium  (cytosol)
   Genes: WP_078786055.1

14. O-succinylhomoserine lyase (L-cysteine), EC 2.5.1.48
   L-Cysteine + O-Succinyl-L-homoserine → L-Cystathionine + H+ + Succinate  (cytosol)
   Genes: WP_078786055.1

15. Cystathionine b-lyase, EC 4.4.1.8
   L-Cystathionine + H2O → L-Homocysteine + Ammonium + Pyruvate  (cytosol)
   Genes: WP_078786055.1 or WP_078786057.1 or WP_078786297.1

16. Homoserine O-succinyltransferase, EC 2.3.1.46
   L-Homoserine + Succinyl-CoA → CoA + O-Succinyl-L-homoserine  (cytosol)
   Genes: WP_078787024.1

17. O succinylhomoserine lyase  H2S, EC 2.5.1.-, 2.5.1.48
   Hydrogen sulfide + O-Succinyl-L-homoserine → L-Homocysteine + Succinate  (cytosol)
   Genes: WP_078786055.1

18. O-succinylhomoserine lyase (H2S), EC 2.5.1.48
   Hydrogen sulfide + O-Succinyl-L-homoserine → H+ + L-Homocysteine + Succinate  (cytosol)
   Genes: WP_078786055.1 or WP_078787528.1

19. O succinylhomoserine lyase  elimination   reversible, EC 4.2.99.9
   H2O + O-Succinyl-L-homoserine → 2-Oxobutanoate + H+ + Ammonium + Succinate  (cytosol)
   Genes: WP_078786055.1

Subsystem: Methionine Metabolism